EMBL GEMs Algoriphagus faecimaris DSM 23095: Methylglyoxal Metabolism
Organism: Algoriphagus faecimaris DSM 23095
4 reactions and 7 genes.
The model file names no subsystems; reactions are grouped by the subsystem or pathway that their identifiers have in BiGG, VMH, KEGG or MetaCyc, so a group may be only a fragment of its pathway.

reaction | equation | compartment | EC | gene rule | PMID
Methylglyoxal synthase | Dihydroxyacetone phosphate -> Methylglyoxal + Phosphate | cytosol | 4.2.3.3 | WP_087940621.1 (can also be spontaneous) | -
Aldose reductase (methylglyoxal) | H+ + Methylglyoxal + NADPH -> Acetol + NADP+ | cytosol | 1.1.1.- | WP_087939933.1 | -
Lactoylglutathione lyase | Reduced glutathione + Methylglyoxal -> (R)-S-Lactoylglutathione | cytosol | 4.4.1.5 | WP_087937684.1 or WP_087938437.1 | -
Hydroxyacylglutathione hydrolase | H2O + (R)-S-Lactoylglutathione -> Reduced glutathione + H+ + D-Lactate | cytosol | 3.1.2.6 | WP_087937626.1 or WP_087938848.1 or WP_087941148.1 | -

Genes: WP_087939933.1, WP_087937626.1, WP_087938848.1, WP_087941148.1, WP_087937684.1, WP_087938437.1, WP_087940621.1